Organism: Spinacia oleracea
Source: PlantRegMap
Method: promoter scan with the factor's binding motif, no further support

Genes with the motif in their promoter (417):
Sp_001840_dsyk, Sp_003290_wixk, Sp_003700_nxkg, Sp_004481z147, Sp_004771z163, Sp_005270_myjs, Sp_005331z193, Sp_005331z194, Sp_005331z215, Sp_005341z232, Sp_005341z249, Sp_005351z340, Sp_005351z369, Sp_005351z370, Sp_005980_fjaz, Sp_006740_rxtw, Sp_006990_sfjm, Sp_008730_qakq, Sp_008850_himt, Sp_009120_zetc, Sp_009911z515, Sp_010120_qmpp, Sp_011130_jrpi, Sp_011340_ydgz, Sp_012010_waod,
Sp_012080_qfkp, Sp_015591z721, Sp_016191z729, Sp_016611z746, Sp_016611z747, Sp_017030_qigq, Sp_017210_gaad, Sp_022020_runx, Sp_024640_csri, Sp_024990_omrn, Sp_025260_heuk, Sp_025360_onzk, Sp_025511z986, Sp_025551z988, Sp_025710_ards, Sp_027161z1034, Sp_027161z1040, Sp_027161z1042, Sp_027580_pouh, Sp_028530_jphx, Sp_029160_arfo, Sp_029980_oimt, Sp_031680_pyfs, Sp_032950_ntap, Sp_033120_yekr,
Sp_033670_kahn, Sp_034140_zmsw, Sp_034161z1307, Sp_034711z1340, Sp_034800_uikc, Sp_034860_rsgh, Sp_034880_cozz, Sp_035561z1366, Sp_035570_wcjk, Sp_035650_rkws, Sp_035850_yjaq, Sp_036291z1397, Sp_037300_miwk, Sp_038170_jmqo, Sp_038950_zadp, Sp_039220_imgr, Sp_039340_wcuw, Sp_042380_qjis, Sp_043270_nsyn, Sp_043520_iijs, Sp_043870_yxkc, Sp_043990_azmf, Sp_044680_mtya, Sp_045041z1698, Sp_045160_xpnu,
Sp_046130_ugjj, Sp_046270_gqup, Sp_046391z1725, Sp_047320_zaxd, Sp_049010_xxhz, Sp_049950_stjk, Sp_050471z1830, Sp_050700_titm, Sp_050940_odiu, Sp_050981z1853, Sp_052960_tidn, Sp_054141z1961, Sp_054271z1971, Sp_054370_dsqe, Sp_054530_kfmj, Sp_054770_jipx, Sp_055220_hywq, Sp_055440_soxn, Sp_056080_xyyh, Sp_056300_uahp, Sp_056380_ozhy, Sp_056381z2031, Sp_058310_drrk, Sp_058830_ukpr, Sp_059521z2138,
Sp_060820_mnkg, Sp_061871z2206, Sp_062271z2217, Sp_063250_pxnk, Sp_063370_aepf, Sp_063460_ixxd, Sp_063960_fccd, Sp_066890_qryj, Sp_067000_pxaz, Sp_067400_popm, Sp_068350_jkig, Sp_068481z2397, Sp_068500_rmfu, Sp_070040_ifjw, Sp_070571z2455, Sp_073810_hwom, Sp_074830_kuwx, Sp_075281z2635, Sp_075281z2636, Sp_075770_kyho, Sp_076000_peqx, Sp_076360_yqkr, Sp_077120_xqhw, Sp_077230_iptq, Sp_077860_suoz,
Sp_079671z2764, Sp_080900_wmxk, Sp_081050_yyoa, Sp_081051z2833, Sp_082010_jsys, Sp_082020_musr, Sp_082101z2894, Sp_082311z2904, Sp_084450_osdm, Sp_085571z3025, Sp_086010_wpnh, Sp_086500_dijk, Sp_087280_zxro, Sp_087820_zwzg, Sp_089830_qezx, Sp_090761z3204, Sp_090810_tysp, Sp_091080_ngda, Sp_091801z3250, Sp_092601z3307, Sp_092970_diah, Sp_093460_xfwu, Sp_093950_giyn, Sp_095921z3428, Sp_096200_tgza,
Sp_097280_sxre, Sp_097731z3512, Sp_098810_zpcs, Sp_101580_jzsj, Sp_101880_neuf, Sp_101940_wcfe, Sp_102050_pgmd, Sp_102361z3709, Sp_102870_ognx, Sp_103220_fidh, Sp_103281z3743, Sp_103760_ntmw, Sp_104780_rkym, Sp_104921z3801, Sp_105280_gdhp, Sp_106260_pske, Sp_107220_acyy, Sp_107261z3922, Sp_107261z3942, Sp_107261z3943, Sp_107770_fius, Sp_108801z4040, Sp_109710_fhsh, Sp_110030_njna, Sp_110840_dywq,
Sp_112120_yjqw, Sp_113690_gjgs, Sp_113890_dcry, Sp_115330_mnss, Sp_115960_mjjo, Sp_116741z4448, Sp_117410_urtc, Sp_117841z4483, Sp_119250_snhn, Sp_120250_eyju, Sp_121550_jwro, Sp_123110_crpj, Sp_124790_idzk, Sp_124940_ypnz, Sp_125250_itzp, Sp_126050_udqo, Sp_126051z4778, Sp_127351z4849, Sp_127990_quxm, Sp_130290_guxa, Sp_132130_aueq, Sp_132150_kqmf, Sp_134700_dxur, Sp_136531z5213, Sp_137260_rnof,
Sp_137500_ijxa, Sp_138210_mznw, Sp_138240_tzkx, Sp_139840_dtfd, Sp_139990_cgdi, Sp_140581z5413, Sp_140590_pcst, Sp_140981z5432, Sp_142490_xohg, Sp_144410_yiru, Sp_144530_qmzf, Sp_146380_sttk, Sp_147321z5740, Sp_147381z5744, Sp_147840_assj, Sp_147860_royx, Sp_148411z5795, Sp_148411z5798, Sp_148411z5804, Sp_149621z5876, Sp_149740_mimh, Sp_150680_kqch, Sp_151661z5965, Sp_151990_chpm, Sp_152291z6009,
Sp_154841z6134, Sp_154841z6138, Sp_157210_rchm, Sp_158240_otnc, Sp_162570_wwig, Sp_163461z6756, Sp_164011z6847, Sp_164301z6945, Sp_164301z6951, Sp_164690_gadr, Sp_164781z7010, Sp_164781z7011, Sp_164801z7046, Sp_164801z7126, Sp_164801z7127, Sp_164851z7135, Sp_164891z7139, Sp_165101z7150, Sp_165851z7203, Sp_166610_scgu, Sp_166910_rtek, Sp_167411z7345, Sp_169291z7423, Sp_170560_efqc, Sp_170840_tgxn,
Sp_171101z7506, Sp_171301z7563, Sp_171450_rfaj, Sp_171501z7604, Sp_171651z7651, Sp_171781z7667, Sp_172651z7729, Sp_173280_zhgy, Sp_173830_wksr, Sp_174021z7851, Sp_176250_auky, Sp_176820_rife, Sp_176870_wpnt, Sp_177100_gthh, Sp_177390_xgtj, Sp_177551z8092, Sp_177860_mdak, Sp_178911z8173, Sp_179120_zpqn, Sp_180481z8322, Sp_181861z8464, Sp_182081z8501, Sp_183131z8626, Sp_183981z8749, Sp_183981z8750,
Sp_183981z8753, Sp_183981z8754, Sp_184001z8789, Sp_184460_euyc, Sp_184740_ksfi, Sp_186170_offa, Sp_186691z9083, Sp_187170_zugk, Sp_187531z9155, Sp_187540_rgkj, Sp_189210_jeqc, Sp_189281z9390, Sp_189721z9450, Sp_189731z9477, Sp_189731z9496, Sp_189821z9524, Sp_189821z9525, Sp_190361z9617, Sp_190361z9618, Sp_190361z9629, Sp_190361z9638, Sp_190521z9661, Sp_192441z9824, Sp_192441z9830, Sp_192441z9831,
Sp_192461z9840, Sp_192461z9844, Sp_193481z9981, Sp_193591z9986, Sp_193781z10010, Sp_193781z9995, Sp_193950_psdm, Sp_194530_ajgw, Sp_194801z10104, Sp_194801z10118, Sp_195631z10261, Sp_195651z10274, Sp_195811z10308, Sp_196740_rikn, Sp_197230_yoxq, Sp_197971z10605, Sp_199041z10738, Sp_199230_wyqx, Sp_199581z10829, Sp_199581z10851, Sp_199591z10881, Sp_201581z11112, Sp_202321z11197, Sp_202921z11283, Sp_202921z11284,
Sp_202921z11371, Sp_202921z11372, Sp_202921z11391, Sp_202921z11411, Sp_202921z11422, Sp_203841z11630, Sp_203931z11649, Sp_204011z11689, Sp_204011z11690, Sp_204011z11691, Sp_204071z11695, Sp_204411z11720, Sp_204411z11724, Sp_204421z11737, Sp_204431z11757, Sp_204431z11758, Sp_205611z11942, Sp_205711z11959, Sp_205711z11970, Sp_207821z12272, Sp_207821z12273, Sp_207831z12431, Sp_207981z12461, Sp_207981z12462, Sp_208001z12486,
Sp_208001z12494, Sp_208031z12587, Sp_208031z12589, Sp_208031z12591, Sp_208181z12996, Sp_208181z13013, Sp_208181z13022, Sp_208191z13104, Sp_208211z13249, Sp_208231z13339, Sp_208231z13350, Sp_208231z13379, Sp_208231z13391, Sp_208231z13449, Sp_208241z13471, Sp_208251z13524, Sp_208261z13630, Sp_208261z13637, Sp_208261z13639, Sp_208341z13712, Sp_208351z13756, Sp_208351z13757, Sp_208391z13806, Sp_208420_gqeo, Sp_208431z13945,
Sp_208491z14107, Sp_208491z14184, Sp_208521z14228, Sp_208571z14393, Sp_208591z14581, Sp_208691z14743, Sp_208731z14817, Sp_208761z14846, Sp_208761z14854, Sp_208761z14855, Sp_208761z14856, Sp_208781z14967, Sp_208781z14973, Sp_208820_xizj, Sp_208950_motz, Sp_208951z15464, Sp_208991z15550, Sp_208991z15551, Sp_209011z15556, Sp_209231z15930, Sp_209241z15985, Sp_209281z16131, Sp_209361z16191, Sp_209831z16616, Sp_210090_ekmr,
Sp_210401z17027, Sp_210411z17032, Sp_210431z17058, Sp_210521z17128, Sp_210831z17286, Sp_210831z17291, Sp_211241z17414, Sp_211291z17442, Sp_211501z17558, Sp_211691z17666, Sp_212010_ngme, Sp_212330_ycki, Sp_212551z18003, Sp_212571z18015, Sp_214121z18289, Sp_215691z18536, Sp_216991z18623

Regulon: Sp_086720_jmtc targets
